# Alloyangia sp. H15

Carbohydrate-active enzymes of this genome, by CAZy family (locus or protein name [GenBank protein]).
Taxonomy ID: 3029062
Lineage: cellular organisms; Bacteria; Pseudomonadati; Pseudomonadota; Alphaproteobacteria; Rhodobacterales; Roseobacteraceae; Salipiger
Glycoside Hydrolases (GH) in 40 proteins; GlycosylTransferases (GT) in 71 proteins; Polysaccharide Lyases (PL) in 5 proteins; Carbohydrate Esterases (CE) in 6 proteins; Carbohydrate-Binding Modules (CBM) in 8 proteins

GH1 (1): PVT71_12780 [XCC93345.1]
GH3 (1): PVT71_12065 [XCC93207.1]
GH8 (1): PVT71_01425 [XCC93893.1]
GH13 (2): PVT71_12805 [XCC93350.1]; PVT71_10835 [XCC92969.1]
GH16 (2): PVT71_24110 [XCC96781.1]; PVT71_24120 [XCC96783.1]
GH23 (6): PVT71_09895 [XCC92789.1]; PVT71_03190 [XCC94230.1]; PVT71_00145 [XCC93651.1]; PVT71_09225 [XCC95027.1]; PVT71_11190 [XCC93039.1]; PVT71_19050 [XCC95188.1]
GH25 (1): PVT71_14825 [XCC95973.1]
GH28 (1): PVT71_10600 [XCC92925.1]
GH33 (1): PVT71_24725 [XCC97275.1]
GH77 (1): PVT71_12745 (MalQ) (fragment) [XCC93338.1]
GH78 (1): PVT71_15095 [XCC96025.1]
GH102 (1): PVT71_05585 [XCC94690.1]
GH103 (5): PVT71_04585 [XCC94500.1]; PVT71_11455 [XCC93090.1]; PVT71_23935 [XCC96749.1]; PVT71_06660 [XCC94891.1]; PVT71_18040 [XCC96572.1]
GH105 (2): PVT71_10595 [XCC92924.1]; PVT71_27305 [XCC97633.1]
GH108 (4): PVT71_14495 [XCC95908.1]; PVT71_18220 [XCC96605.1]; PVT71_13550 [XCC93490.1]; PVT71_12660 [XCC93321.1]
GH140 (1): PVT71_27540 [XCC97660.1]
GH186 (2): PVT71_01380 [XCC93885.1]; PVT71_11175 [XCC93036.1]
GH188 (1): PVT71_20320 [XCC95430.1]
GHnc (3): PVT71_24040 [XCC96768.1]; PVT71_04540 [XCC94491.1]; PVT71_05665 [XCC94705.1]
GT1 (2): PVT71_22950 (fragment) [XCC96949.1]; PVT71_22955 [XCC96950.1]
GT2 (17): PVT71_22995 [XCC96958.1]; PVT71_24080 [XCC96776.1]; PVT71_02715 [XCC94138.1]; PVT71_02720 [XCC94139.1]; PVT71_08215 [XCC92481.1]; PVT71_05090 [XCC94595.1]; PVT71_05040 [XCC94587.1]; PVT71_24075 [XCC96775.1]; PVT71_23005 [XCC96960.1]; PVT71_24925 [XCC97309.1]; PVT71_05075 [XCC94593.1]; PVT71_01370 (MdoH) [XCC93883.1]; PVT71_27560 [XCC97663.1]; PVT71_01435 [XCC93895.1]; PVT71_24920 [XCC97308.1]; PVT71_07565 [XCC92356.1]; PVT71_19075 [XCC95193.1]
GT4 (24): PVT71_23060 [XCC96971.1]; PVT71_08020 [XCC92443.1]; PVT71_07985 [XCC92436.1]; PVT71_06255 [XCC94813.1]; PVT71_15640 [XCC96130.1]; PVT71_04990 [XCC94578.1]; PVT71_27505 [XCC97653.1]; PVT71_05095 [XCC94596.1]; PVT71_24930 [XCC97310.1]; PVT71_23065 [XCC96972.1]; PVT71_27620 [XCC97672.1]; PVT71_05035 [XCC94586.1]; PVT71_27625 [XCC97673.1]; PVT71_27520 [XCC97656.1]; PVT71_07550 [XCC92353.1]; PVT71_08025 [XCC92444.1]; PVT71_05000 [XCC94580.1]; PVT71_04490 [XCC94482.1]; PVT71_27550 [XCC97818.1]; PVT71_12910 [XCC93371.1]; PVT71_27615 [XCC97671.1]; PVT71_18430 [XCC95069.1]; PVT71_02725 [XCC94140.1]; PVT71_18435 [XCC95070.1]
GT5 (1): PVT71_12755 (GlgA) [XCC93340.1]
GT8 (1): PVT71_23080 [XCC96975.1]
GT14 (2): PVT71_04850 [XCC94551.1]; PVT71_07540 [XCC92351.1]
GT19 (1): PVT71_13015 (LpxB) [XCC93392.1]
GT20 (1): PVT71_13215 (GgpS) [XCC93430.1]
GT21 (1): PVT71_08205 [XCC92479.1]
GT25 (2): PVT71_27475 [XCC97647.1]; PVT71_17825 [XCC96530.1]
GT26 (3): PVT71_05020 [XCC94583.1]; PVT71_23045 [XCC96968.1]; PVT71_24905 [XCC97306.1]
GT28 (1): PVT71_10005 [XCC92811.1]
GT30 (2): PVT71_18955 [XCC95170.1]; PVT71_08465 [XCC92525.1]
GT35 (1): PVT71_12770 [XCC93343.1]
GT51 (3): PVT71_06400 [XCC94841.1]; PVT71_17945 (MtgA) [XCC96554.1]; PVT71_10405 [XCC92887.1]
GT81 (1): PVT71_10850 [XCC92972.1]
GT107+GT107 (1): PVT71_01830 (fragment) [XCC93970.1]
GT119 (2): PVT71_02455 (RodA) [XCC94089.1]; PVT71_10000 [XCC92810.1]
GTnc (5): PVT71_12175 [XCC93225.1]; PVT71_24350 [XCC96829.1]; PVT71_12180 [XCC93226.1]; PVT71_27500 [XCC97652.1]; PVT71_07545 [XCC92352.1]
PL1 (3): PVT71_20540 (fragment) [XCC95473.1]; PVT71_18440 (fragment) [XCC95071.1]; PVT71_08005 (fragment) [XCC92440.1]
PL15 (1): PVT71_21575 [XCC95676.1]
PLnc (1): PVT71_23040 [XCC96967.1]
CE4 (4): PVT71_23790 (PuuE) [XCC96723.1]; PVT71_18000 (PuuE) [XCC96661.1]; PVT71_27205 [XCC97477.1]; PVT71_16225 [XCC96240.1]
CE9 (1): PVT71_27870 [XCC97719.1]
CE11 (1): PVT71_10050 (LpxC) [XCC92819.1]
CBM35+CBM35+CBM35+CBM35+CBM35+CBM35+CBM35 (1): PVT71_15715 (fragment) [XCC96145.1]
CBM48+GH13 (3): PVT71_20435 (GlgX) [XCC95452.1]; PVT71_12765 (GlgB) [XCC93342.1]; PVT71_12750 (GlgX) [XCC93339.1]
CBM50 (3): PVT71_16460 [XCC96284.1]; PVT71_25220 (LysM) [XCC97366.1]; PVT71_14110 [XCC93597.1]
CBMnc (1): PVT71_08015 [XCC92442.1]